L-arginine biosynthesis in Gemmatimonas groenlandica

Class: Amino-acid biosynthesis. Proteins placed by automatic annotation (unreviewed entries).

Sub-pathway: N(2)-acetyl-L-ornithine from L-glutamate
Step 1 of 4: amino-acid N-acetyltransferase (EC 2.3.1.1); glutamate N-acetyltransferase (EC 2.3.1.35). Genes: argJ (HKW67_01600, A0A6M4ILM7)
  L-glutamate + acetyl-CoA = N-acetyl-L-glutamate + CoA + H(+) [RHEA:24292]
  N(2)-acetyl-L-ornithine + L-glutamate = N-acetyl-L-glutamate + L-ornithine [RHEA:15349]
Step 2 of 4: acetylglutamate kinase (EC 2.7.2.8). Genes: argB (HKW67_14690, A0A6M4ISF3)
  N-acetyl-L-glutamate + ATP = N-acetyl-L-glutamyl 5-phosphate + ADP [RHEA:14629]
Step 3 of 4: N-acetyl-gamma-glutamyl-phosphate reductase (EC 1.2.1.38). Genes: argC (HKW67_14695, A0A6M4IPL6)
  N-acetyl-L-glutamate 5-semialdehyde + phosphate + NADP(+) = N-acetyl-L-glutamyl 5-phosphate + NADPH + H(+) [RHEA:21588]

Sub-pathway: carbamoyl phosphate from bicarbonate
Step 1 of 1: carbamoyl-phosphate synthase (glutamine-hydrolyzing) (EC 6.3.5.5). Genes: carA (HKW67_05675, A0A6M4INN5)
  hydrogencarbonate + L-glutamine + 2 ATP + H2O = carbamoyl phosphate + L-glutamate + 2 ADP + phosphate + 2 H(+) [RHEA:18633]
  L-glutamine + H2O = L-glutamate + NH4(+) [RHEA:15889]
Step 1 of 1: carbamoyl-phosphate synthase (glutamine-hydrolyzing) (EC 6.3.5.5); carbamoyl-phosphate synthase (ammonia) (EC 6.3.4.16). Genes: carB (HKW67_04490, A0A6M4ILB3)
  hydrogencarbonate + L-glutamine + 2 ATP + H2O = carbamoyl phosphate + L-glutamate + 2 ADP + phosphate + 2 H(+) [RHEA:18633]
  hydrogencarbonate + NH4(+) + 2 ATP = carbamoyl phosphate + 2 ADP + phosphate + 2 H(+) [RHEA:18029]

Sub-pathway: L-arginine from L-ornithine and carbamoyl phosphate
Step 2 of 3: argininosuccinate synthase (EC 6.3.4.5). Genes: argG (HKW67_14950, A0A6M4IT60)
  L-citrulline + L-aspartate + ATP = 2-(N(omega)-L-arginino)succinate + AMP + diphosphate + H(+) [RHEA:10932]
Step 3 of 3: argininosuccinate lyase (EC 4.3.2.1). Genes: argH (HKW67_14705, A0A6M4IVQ6)
  2-(N(omega)-L-arginino)succinate = fumarate + L-arginine [RHEA:24020]

Not placed at a step:
Other members. Genes: argR (HKW67_14700, A0A6M4IWV7)
